Lysine degradation - Pongo abelii (Sumatran orangutan)
KEGG pathway pon00310
Organism: Pongo abelii (Sumatran orangutan) (Eukaryotes > Animals > Mammals > Primates)
Projected from a reference pathway through KEGG orthologs, so not all of it need apply to this organism.
Class: Metabolism > Amino acid metabolism

Lysine degradation, lysine => saccharopine => acetoacetyl-CoA (module M00032, complete in this genome):
(1) L-Lysine => N6-(L-1,3-Dicarboxypropyl)-L-lysine. N6-(L-1,3-Dicarboxypropyl)-L-lysine + NADP+ + H2O <=> L-Lysine + 2-Oxoglutarate + NADPH + H+ (R00716, EC 1.5.1.8). Catalysed by alpha-aminoadipic semialdehyde synthase: AASS (100454072).
(2) N6-(L-1,3-Dicarboxypropyl)-L-lysine <=> L-2-Aminoadipate 6-semialdehyde. N6-(L-1,3-Dicarboxypropyl)-L-lysine + NAD+ + H2O <=> L-Glutamate + L-2-Aminoadipate 6-semialdehyde + NADH + H+ (R02313, EC 1.5.1.9). Catalysed by alpha-aminoadipic semialdehyde synthase: AASS.
(3) L-2-Aminoadipate 6-semialdehyde => L-2-Aminoadipate. L-2-Aminoadipate 6-semialdehyde + NAD+ + H2O <=> L-2-Aminoadipate + NADH + H+ (R03102, EC 1.2.1.31). Catalysed by aldehyde dehydrogenase family 7 member A1: 100451192, ALDH7A1 (100461726). Alternatively: L-2-Aminoadipate 6-semialdehyde + NADP+ + H2O <=> L-2-Aminoadipate + NADPH + H+ (R03103, EC 1.2.1.31). Catalysed by aldehyde dehydrogenase family 7 member A1: 100451192, ALDH7A1.
(4) L-2-Aminoadipate <=> 2-Oxoadipate. L-2-Aminoadipate + 2-Oxoglutarate <=> 2-Oxoadipate + L-Glutamate (R01939, EC 2.6.1.39). Catalysed by kynurenine/2-aminoadipate aminotransferase: AADAT (100435746).
(5) 2-Oxoadipate + Enzyme N6-(lipoyl)lysine => [Dihydrolipoyllysine-residue succinyltransferase] S-glutaryldihydrolipoyllysine. 2-Oxoadipate + Enzyme N6-(lipoyl)lysine <=> [Dihydrolipoyllysine-residue succinyltransferase] S-glutaryldihydrolipoyllysine + CO2 (R01940, EC 1.2.4.-). Catalysed by 2-oxoadipate dehydrogenase E1 component: DHTKD1 (100173320). Alternatively: 2-Oxoadipate + Thiamin diphosphate <=> 4-Carboxy-1-hydroxybutyryl-ThPP + CO2 (R13166, EC 1.2.4.-). Catalysed by 2-oxoadipate dehydrogenase E1 component: DHTKD1. Then: 4-Carboxy-1-hydroxybutyryl-ThPP + Enzyme N6-(lipoyl)lysine <=> [Dihydrolipoyllysine-residue succinyltransferase] S-glutaryldihydrolipoyllysine + Thiamin diphosphate (R13167, EC 1.2.4.-). Catalysed by 2-oxoadipate dehydrogenase E1 component: DHTKD1.
(6) [Dihydrolipoyllysine-residue succinyltransferase] S-glutaryldihydrolipoyllysine => Glutaryl-CoA. Glutaryl-CoA + Enzyme N6-(dihydrolipoyl)lysine <=> CoA + [Dihydrolipoyllysine-residue succinyltransferase] S-glutaryldihydrolipoyllysine (R02571, EC 2.3.1.61). Catalysed by 2-oxoglutarate dehydrogenase E2 component (dihydrolipoamide succinyltransferase): 100440394, DLST (100460811).
- Alternative to steps 5-6: 2-Oxoadipate => Glutaryl-CoA. 2-Oxoadipate + CoA + NAD+ <=> Glutaryl-CoA + CO2 + NADH + H+ (R01933, EC 1.2.1.-). Catalysed by dihydrolipoyl dehydrogenase: DLD (100189862); 2-oxoglutarate dehydrogenase E2 component (dihydrolipoamide succinyltransferase): 100440394, DLST; 2-oxoadipate dehydrogenase E1 component: DHTKD1.
(7) New starting compound: Enzyme N6-(dihydrolipoyl)lysine => Enzyme N6-(lipoyl)lysine. Enzyme N6-(dihydrolipoyl)lysine + NAD+ <=> Enzyme N6-(lipoyl)lysine + NADH + H+ (R07618, EC 1.8.1.4). Catalysed by dihydrolipoyl dehydrogenase: DLD.
(8) From the product of step 6: Glutaryl-CoA => Crotonoyl-CoA. Glutaryl-CoA + Electron-transferring flavoprotein <=> Crotonoyl-CoA + Reduced electron-transferring flavoprotein + CO2 (R02488, EC 1.3.8.6). Catalysed by glutaryl-CoA dehydrogenase: GCDH (100174690).
(9) Crotonoyl-CoA => (S)-3-Hydroxybutanoyl-CoA. (S)-3-Hydroxybutanoyl-CoA <=> Crotonoyl-CoA + H2O (R03026, EC 4.2.1.17). Catalysed by enoyl-CoA hydratase: ECHS1 (100173612); enoyl-CoA hydratase / 3-hydroxyacyl-CoA dehydrogenase / 3,2-trans-enoyl-CoA isomerase: EHHADH (100174685); enoyl-CoA hydratase / long-chain 3-hydroxyacyl-CoA dehydrogenase: HADHA (100172963).
(10) (S)-3-Hydroxybutanoyl-CoA <=> Acetoacetyl-CoA. (S)-3-Hydroxybutanoyl-CoA + NAD+ <=> Acetoacetyl-CoA + NADH + H+ (R01975, EC 1.1.1.35). Catalysed by 3-hydroxyacyl-CoA dehydrogenase: HADH (100447416); enoyl-CoA hydratase / 3-hydroxyacyl-CoA dehydrogenase / 3,2-trans-enoyl-CoA isomerase: EHHADH.

Further reactions:
- Acetoacetyl-CoA => Acetyl-CoA. 2 Acetyl-CoA <=> CoA + Acetoacetyl-CoA (R00238, EC 2.3.1.9). Catalysed by acetyl-CoA C-acetyltransferase: ACAT2 (100172365), ACAT1 (100448951).
- L-Pipecolate => (S)-2,3,4,5-Tetrahydropyridine-2-carboxylate. L-Pipecolate + Oxygen <=> (S)-2,3,4,5-Tetrahydropyridine-2-carboxylate + Hydrogen peroxide (R02204, EC 1.5.3.7). Catalysed by sarcosine oxidase / L-pipecolate oxidase: PIPOX (100172798).
- Protein lysine => Procollagen 5-hydroxy-L-lysine. Protein lysine + 2-Oxoglutarate + Oxygen <=> Procollagen 5-hydroxy-L-lysine + Succinate + CO2 (R03376, EC 1.14.11.4). Catalysed by procollagen-lysine,2-oxoglutarate 5-dioxygenase 1: PLOD1 (100174498); procollagen-lysine,2-oxoglutarate 5-dioxygenase 2: PLOD2 (100460115); lysyl hydroxylase/galactosyltransferase/glucosyltransferase: PLOD3 (100189797).
- Procollagen 5-hydroxy-L-lysine => 5-(D-Galactosyloxy)-L-lysine-procollagen. UDP-alpha-D-galactose + Procollagen 5-hydroxy-L-lysine <=> UDP + 5-(D-Galactosyloxy)-L-lysine-procollagen (R03380, EC 2.4.1.50). Catalysed by collagen beta-1,O-galactosyltransferase: COLGALT2 (100172150), COLGALT1 (100459610); lysyl hydroxylase/galactosyltransferase/glucosyltransferase: PLOD3.
- L-Hydroxylysine => 5-Phosphooxy-L-lysine. GTP + L-Hydroxylysine <=> GDP + 5-Phosphooxy-L-lysine (R03378, EC 2.7.1.81). Catalysed by hydroxylysine kinase: HYKK (100455708).
- 5-Phosphooxy-L-lysine => L-2-Aminoadipate 6-semialdehyde. 5-Phosphooxy-L-lysine + H2O <=> L-2-Aminoadipate 6-semialdehyde + Ammonia + Orthophosphate (R10270, EC 4.2.3.134). Catalysed by 5-phosphonooxy-L-lysine phospho-lyase: PHYKPL (100442768).
- Protein lysine => Protein N6-methyl-L-lysine. Protein lysine + S-Adenosyl-L-methionine <=> Protein N6-methyl-L-lysine + S-Adenosyl-L-homocysteine (R03875, EC 2.1.1.354, 2.1.1.355, 2.1.1.356, 2.1.1.357, 2.1.1.359, 2.1.1.360, 2.1.1.361, 2.1.1.364, 2.1.1.367, 2.1.1.370, 2.1.1.371, 2.1.1.60). Catalysed by [histone H3]-lysine9 N-methyltransferase (ecotropic virus integration site 1 protein): MECOM (100431606); [histone H3]-lysine4 N-trimethyltransferase ASH1L: ASH1L (100174377); [histone H3]-lysine4 N-trimethyltransferase MLL1: KMT2A (100441102); [histone H3]-lysine4 N-trimethyltransferase MLL2: KMT2D (100441715); [histone H3]-lysine4 N-trimethyltransferase MLL3: 100432518, 100432889, 100444736, KMT2C (100450852); [histone H3]-lysine4 N-trimethyltransferase MLL5: KMT2E (100173903); [histone H3]-lysine9 N-trimethyltransferase SUV39H: SUV39H1 (100172621), SUV39H2 (100436926); [histone H3]-lysine9 N-trimethyltransferase EHMT: EHMT1 (100449422), EHMT2 (100460372); [histone H3]-lysine4 N-trimethyltransferase SETD1: SETD1A (100432076), SETD1B (100435324); [histone H3]-lysine36 N-trimethyltransferase: SETD2 (100433116); [histone H3]-lysine36 N-dimethyltransferase NSD2: NSD2 (100433878); [histone H3]-lysine4 N-dimethyltransferase / [histone H3]-lysine27 N-dimethyltransferase: NSD3 (100459660); [histone H3]-lysine4/36 N-trimethyltransferase SMYD: SMYD1 (100172280), SMYD3 (100439269), SMYD2 (100439768); [histone H3]-lysine79 N-trimethyltransferase: DOT1L (100450564); [histone H4]-lysine20 N-methyltransferase SETD8: KMT5A (100451760); [histone H3]-lysine27 N-trimethyltransferase EZH2: EZH2 (100447447); [histone H3]-lysine4 N-methyltransferase: SETD7 (100449956); [histone H3]-lysine9 N-trimethyltransferase PRDM2: PRDM2 (100436958); [histone H3]-lysine36 N-dimethyltransferase SETMAR: 100447656, 129059833; [histone H3]-lysine4 N-trimethyltransferase MLL4: KMT2B (100442005); [histone H3]-lysine36 N-dimethyltransferase NSD1: NSD1 (100461473); [histone H3]-lysine27 N-trimethyltransferase EZH1: EZH1 (100171872); [histone H3]-lysine9 N-trimethyltransferase SETDB2: SETDB2 (100437576); calmodulin-lysine N-methyltransferase: CAMKMT (100442246); [histone H4]-lysine20 N-methyltransferase PRDM6: PRDM6 (100460132); [histone H3]-lysine4 N-trimethyltransferase PRDM7/9: PRDM9 (100439693), PRDM7 (100440639); [histone H3]-lysine9 N-methyltransferase: PRDM16 (100435350).
- Protein N6-methyl-L-lysine => Protein N6,N6-dimethyl-L-lysine. S-Adenosyl-L-methionine + Protein N6-methyl-L-lysine <=> S-Adenosyl-L-homocysteine + Protein N6,N6-dimethyl-L-lysine (R04866, EC 2.1.1.354, 2.1.1.355, 2.1.1.356, 2.1.1.357, 2.1.1.359, 2.1.1.360, 2.1.1.362, 2.1.1.370, 2.1.1.371, 2.1.1.60). Catalysed by [histone H3]-lysine4 N-trimethyltransferase ASH1L: ASH1L; [histone H3]-lysine4 N-trimethyltransferase MLL1: KMT2A; [histone H3]-lysine4 N-trimethyltransferase MLL2: KMT2D; [histone H3]-lysine4 N-trimethyltransferase MLL3: 100432518, 100432889, 100444736, KMT2C; [histone H3]-lysine4 N-trimethyltransferase MLL5: KMT2E; [histone H3]-lysine9 N-trimethyltransferase SUV39H: SUV39H1, SUV39H2; [histone H3]-lysine9 N-trimethyltransferase EHMT: EHMT1, EHMT2; [histone H3]-lysine4 N-trimethyltransferase SETD1: SETD1A, SETD1B; [histone H3]-lysine36 N-trimethyltransferase: SETD2; [histone H3]-lysine36 N-dimethyltransferase NSD2: NSD2; [histone H3]-lysine4 N-dimethyltransferase / [histone H3]-lysine27 N-dimethyltransferase: NSD3; [histone H3]-lysine4/36 N-trimethyltransferase SMYD: SMYD1, SMYD3, SMYD2; [histone H3]-lysine79 N-trimethyltransferase: DOT1L; [histone H4]-N-methyl-L-lysine20 N-methyltransferase: KMT5B (100450271), KMT5C (100450936); [histone H3]-lysine27 N-trimethyltransferase EZH2: EZH2; [histone H3]-lysine9 N-trimethyltransferase PRDM2: PRDM2; [histone H3]-lysine36 N-dimethyltransferase SETMAR: 100447656, 129059833; [histone H3]-lysine4 N-trimethyltransferase MLL4: KMT2B; [histone H3]-lysine36 N-dimethyltransferase NSD1: NSD1; [histone H3]-lysine27 N-trimethyltransferase EZH1: EZH1; [histone H3]-lysine9 N-trimethyltransferase SETDB2: SETDB2; calmodulin-lysine N-methyltransferase: CAMKMT; [histone H3]-lysine4 N-trimethyltransferase PRDM7/9: PRDM9, PRDM7.
- Protein N6,N6-dimethyl-L-lysine => Protein N6,N6,N6-trimethyl-L-lysine. S-Adenosyl-L-methionine + Protein N6,N6-dimethyl-L-lysine <=> S-Adenosyl-L-homocysteine + Protein N6,N6,N6-trimethyl-L-lysine (R04867, EC 2.1.1.354, 2.1.1.355, 2.1.1.356, 2.1.1.359, 2.1.1.360, 2.1.1.366, 2.1.1.60). Catalysed by [histone H3]-lysine4 N-trimethyltransferase ASH1L: ASH1L; [histone H3]-lysine4 N-trimethyltransferase MLL1: KMT2A; [histone H3]-lysine4 N-trimethyltransferase MLL2: KMT2D; [histone H3]-lysine4 N-trimethyltransferase MLL3: 100432518, 100432889, 100444736, KMT2C; [histone H3]-lysine4 N-trimethyltransferase MLL5: KMT2E; [histone H3]-lysine9 N-trimethyltransferase SUV39H: SUV39H1, SUV39H2; [histone H3]-lysine9 N-trimethyltransferase EHMT: EHMT1, EHMT2; [histone H3]-N6,N6-dimethyl-lysine9 N-methyltransferase: SETDB1 (100431310); [histone H3]-lysine4 N-trimethyltransferase SETD1: SETD1A, SETD1B; [histone H3]-lysine36 N-trimethyltransferase: SETD2; [histone H3]-lysine36 N-dimethyltransferase NSD2: NSD2; [histone H3]-lysine4 N-dimethyltransferase / [histone H3]-lysine27 N-dimethyltransferase: NSD3; [histone H3]-lysine4/36 N-trimethyltransferase SMYD: SMYD1, SMYD3, SMYD2; [histone H3]-lysine79 N-trimethyltransferase: DOT1L; [histone H3]-lysine27 N-trimethyltransferase EZH2: EZH2; [histone H3]-lysine9 N-trimethyltransferase PRDM2: PRDM2; [histone H3]-lysine4 N-trimethyltransferase MLL4: KMT2B; [histone H3]-lysine36 N-dimethyltransferase NSD1: NSD1; [histone H3]-lysine27 N-trimethyltransferase EZH1: EZH1; [histone H3]-lysine9 N-trimethyltransferase SETDB2: SETDB2; calmodulin-lysine N-methyltransferase: CAMKMT; [histone H3]-lysine4 N-trimethyltransferase PRDM7/9: PRDM9, PRDM7.
- N6,N6,N6-Trimethyl-L-lysine => (3S)-3-Hydroxy-N6,N6,N6-trimethyl-L-lysine. N6,N6,N6-Trimethyl-L-lysine + 2-Oxoglutarate + Oxygen <=> (3S)-3-Hydroxy-N6,N6,N6-trimethyl-L-lysine + Succinate + CO2 (R03451, EC 1.14.11.8). Catalysed by trimethyllysine dioxygenase: TMLHE (100459640).
- 4-Trimethylammoniobutanal => 4-Trimethylammoniobutanoate. 4-Trimethylammoniobutanal + NAD+ + H2O <=> 4-Trimethylammoniobutanoate + NADH + H+ (R03283, EC 1.2.1.3, 1.2.1.47). Catalysed by aldehyde dehydrogenase (NAD+): ALDH3A2 (100171557), ALDH2 (100171596), ALDH1B1 (100174654), ALDH1B1 (129047785); aldehyde dehydrogenase family 9 member A1: ALDH9A1 (100173126); aldehyde dehydrogenase family 7 member A1: 100451192, ALDH7A1.
- 4-Trimethylammoniobutanoate => Carnitine. 4-Trimethylammoniobutanoate + 2-Oxoglutarate + Oxygen <=> Carnitine + Succinate + CO2 (R02397, EC 1.14.11.1). Catalysed by gamma-butyrobetaine dioxygenase: BBOX1 (100173794).

Modules complete in this genome:
- Lysine degradation, lysine => saccharopine => acetoacetyl-CoA (M00032)
